RNA > regulation of transcription > ABI3/VP1-related B3-domain-containing transcription factor family;hormone metabolism > abscisic acid
Chlamydomonas reinhardtii, MapMan bin assignment (MapMan 3, JGI v5.5)

Parent bin: RNA > regulation of transcription > ABI3/VP1-related B3-domain-containing transcription factor family;hormone metabolism
Child terms with annotated genes: RNA > regulation of transcription > ABI3/VP1-related B3-domain-containing transcription factor family;hormone metabolism > abscisic acid > signal transduction (1)

RNA > regulation of transcription > ABI3/VP1-related B3-domain-containing transcription factor family;hormone metabolism > abscisic acid > signal transduction (1):
- CHLRE_13g562400v5 (uncharacterized protein)
